L-histidine biosynthesis in Haloferax mediterranei ATCC 33500

Class: Amino-acid biosynthesis. Proteins placed by automatic annotation (unreviewed entries).

Sub-pathway: L-histidine from 5-phospho-alpha-D-ribose 1-diphosphate
Step 1 of 9: ATP phosphoribosyltransferase (EC 2.4.2.17). Genes: hisG (C439_09570, I3R0Z4)
  1-(5-phospho-beta-D-ribosyl)-ATP + diphosphate = 5-phospho-alpha-D-ribose 1-diphosphate + ATP [RHEA:18473]
Step 2 of 9: phosphoribosyl-ATP diphosphatase (EC 3.6.1.31). Genes: hisE (C439_08410, I3R1M6)
  1-(5-phospho-beta-D-ribosyl)-ATP + H2O = 1-(5-phospho-beta-D-ribosyl)-5'-AMP + diphosphate + H(+) [RHEA:22828]
Step 3 of 9: phosphoribosyl-AMP cyclohydrolase (EC 3.5.4.19). Genes: hisI (C439_10615, I3R8U0)
  1-(5-phospho-beta-D-ribosyl)-5'-AMP + H2O = 1-(5-phospho-beta-D-ribosyl)-5-[(5-phospho-beta-D-ribosylamino)methylideneamino]imidazole-4-carboxamide [RHEA:20049]
Step 4 of 9: 1-(5-phosphoribosyl)-5-[(5-phosphoribosylamino)methylideneamino]imidazole-4-carboxamide isomerase (EC 5.3.1.16). Genes: hisA (C439_10635, I3R8T5)
  1-(5-phospho-beta-D-ribosyl)-5-[(5-phospho-beta-D-ribosylamino)methylideneamino]imidazole-4-carboxamide = 5-[(5-phospho-1-deoxy-D-ribulos-1-ylimino)methylamino]-1-(5-phospho-beta-D-ribosyl)imidazole-4-carboxamide [RHEA:15469]
Step 5 of 9: imidazole glycerol-phosphate synthase (EC 4.3.2.10). Genes: hisF (C439_05270, I3R3E8)
  5-[(5-phospho-1-deoxy-D-ribulos-1-ylimino)methylamino]-1-(5-phospho-beta-D-ribosyl)imidazole-4-carboxamide + L-glutamine = D-erythro-1-(imidazol-4-yl)glycerol 3-phosphate + 5-amino-1-(5-phospho-beta-D-ribosyl)imidazole-4-carboxamide + L-glutamate + H(+) [RHEA:24793]
Step 5 of 9: imidazole glycerol-phosphate synthase (EC 4.3.2.10); glutaminase (EC 3.5.1.2). Genes: hisH (C439_08345, I3R1N9)
  5-[(5-phospho-1-deoxy-D-ribulos-1-ylimino)methylamino]-1-(5-phospho-beta-D-ribosyl)imidazole-4-carboxamide + L-glutamine = D-erythro-1-(imidazol-4-yl)glycerol 3-phosphate + 5-amino-1-(5-phospho-beta-D-ribosyl)imidazole-4-carboxamide + L-glutamate + H(+) [RHEA:24793]
  L-glutamine + H2O = L-glutamate + NH4(+) [RHEA:15889]
Step 6 of 9: imidazoleglycerol-phosphate dehydratase (EC 4.2.1.19). Genes: hisB (C439_10645, I3R8T4)
  D-erythro-1-(imidazol-4-yl)glycerol 3-phosphate = 3-(imidazol-4-yl)-2-oxopropyl phosphate + H2O [RHEA:11040]
Step 7 of 9: histidinol-phosphate transaminase (EC 2.6.1.9). Genes: hisC (C439_03703, I3R4B1)
  L-histidinol phosphate + 2-oxoglutarate = 3-(imidazol-4-yl)-2-oxopropyl phosphate + L-glutamate [RHEA:23744]
Step 9 of 9: histidinol dehydrogenase (EC 1.1.1.23). Genes: hisD (C439_15234, I3R809)
  L-histidinol + 2 NAD(+) + H2O = L-histidine + 2 NADH + 3 H(+) [RHEA:20641]
